# Protein homeostasis > ubiquitin-proteasome system > ubiquitin-fold protein conjugation > ubiquitin conjugation (ubiquitylation) > polyubiquitination > Ubc13-Uev1 conjugating E2 complex > component Uev1

Organism: Citrus clementina
Source: MapMan bin assignment (PLAZA 5.0)

Genes assigned to this bin (2):
- LOC18038470 (ubiquitin-conjugating enzyme E2 variant 1D)
- LOC18052376 (ubiquitin-conjugating enzyme E2 variant 1B)

Identifier: 19.2.2.1.5.1.2
Parent bin: Protein homeostasis > ubiquitin-proteasome system > ubiquitin-fold protein conjugation > ubiquitin conjugation (ubiquitylation) > polyubiquitination > Ubc13-Uev1 conjugating E2 complex
